Nucleotide excision repair - Thiolapillus brandeum
KEGG pathway tbn03420
Organism: Thiolapillus brandeum (Prokaryotes > Bacteria > other Gammaproteobacteria > Thiolapillus)
Derived from the reference map by orthology, which does not show that the pathway is active here.
Class: Genetic Information Processing > Replication and repair

Nucleotide excision repair (NER) is a mechanism to recognize and repair bulky DNA damage caused by compounds, environmental carcinogens, and exposure to UV-light. In humans hereditary defects in the NER pathway are linked to at least three diseases: xeroderma pigmentosum (XP), Cockayne syndrome (CS), and trichothiodystrophy (TTD). The repair of damaged DNA involves at least 30 polypeptides within two different sub-pathways of NER known as transcription-coupled repair (TCR-NER) and global genome repair (GGR-NER). TCR refers to the expedited repair of lesions located in the actively transcribed strand of genes by RNA polymerase II (RNAP II). In GGR-NER the first step of damage recognition involves XPC-hHR23B complex together with XPE complex (in prokaryotes, uvrAB complex). The following steps of GGR-NER and TCR-NER are similar.

## Genes
  TBH_C1588: transcription-repair coupling factor [K03723; EC 5.6.2.4]
  uvrA (TBH_C0390): excinuclease ABC subunit A [K03701]
  TBH_C1485: excinuclease ABC subunit B [K03702]
  TBH_C0873: excinuclease ABC subunit C [K03703]
  TBH_C2694: DNA helicase II / ATP-dependent DNA helicase PcrA [K03657; EC 5.6.2.4]
  polA (TBH_C0190): DNA polymerase I [K02335; EC 2.7.7.7]
  TBH_C0848: DNA ligase (NAD+) [K01972; EC 6.5.1.2]
